A KEGG organism pathway
Organism: Theileria annulata (Eukaryotes > Protists > Alveolates > Apicomplexans)
The steps and any description are KEGG's general ones. This genome's genes are matched to them by orthology.

## Reaction sequence 1
1) L-Glutamate => gamma-L-Glutamyl-L-cysteine. ATP + L-Glutamate + L-Cysteine <=> ADP + Orthophosphate + gamma-L-Glutamyl-L-cysteine (R00894, EC 6.3.2.2). Catalysed by glutamate---cysteine ligase catalytic subunit: TA03765.
2) gamma-L-Glutamyl-L-cysteine => Glutathione. ATP + gamma-L-Glutamyl-L-cysteine + Glycine <=> ADP + Orthophosphate + Glutathione (R00497, EC 6.3.2.3). Catalysed by glutathione synthase: TA19700.

## Further reactions
  Cys-Gly => Glycine + L-Cysteine. Cys-Gly + H2O <=> L-Cysteine + Glycine (R00899, EC 3.4.11.1, 3.4.11.2). Catalysed by leucyl aminopeptidase: TA09045; aminopeptidase N: TA20910.
  R-S-Cysteinylglycine => S-Substituted L-cysteine + Glycine. R-S-Cysteinylglycine + H2O <=> S-Substituted L-cysteine + Glycine (R04951, EC 3.4.11.1, 3.4.11.2). Catalysed by leucyl aminopeptidase: TA09045; aminopeptidase N: TA20910.
  Tryparedoxin => Tryparedoxin disulfide. 2'-Deoxyribonucleoside diphosphate + Tryparedoxin disulfide + H2O <=> Ribonucleoside diphosphate + Tryparedoxin (R08363, EC 1.17.4.1). Catalysed by ribonucleoside-diphosphate reductase subunit M1: TA05060; ribonucleoside-diphosphate reductase subunit M2: TA06715, TA09665.
  Trypanothione => Trypanothione disulfide. 2'-Deoxyribonucleoside diphosphate + Trypanothione disulfide + H2O <=> Ribonucleoside diphosphate + Trypanothione (R08364, EC 1.17.4.1). Catalysed by ribonucleoside-diphosphate reductase subunit M1: TA05060; ribonucleoside-diphosphate reductase subunit M2: TA06715, TA09665.
  NADP+ => NADPH. Isocitrate + NADP+ <=> 2-Oxoglutarate + CO2 + NADPH + H+ (R00267, EC 1.1.1.42). Catalysed by isocitrate dehydrogenase: TA10850.
  NADP+ => NADPH. 6-Phospho-D-gluconate + NADP+ <=> D-Ribulose 5-phosphate + CO2 + NADPH + H+ (R01528, EC 1.1.1.44). Catalysed by 6-phosphogluconate dehydrogenase: TA19350.
  NADP+ => NADPH. beta-D-Glucose 6-phosphate + NADP+ <=> D-Glucono-1,5-lactone 6-phosphate + NADPH + H+ (R02736, EC 1.1.1.363, 1.1.1.49). Catalysed by glucose-6-phosphate 1-dehydrogenase: TA05220.

The pathway described above: Glutathione metabolism - Theileria annulata
KEGG pathway tan00480
Class: Metabolism > Metabolism of other amino acids
